Organism: Microterricola viridarii. Proteins placed by automatic annotation (unreviewed entries).

Sub-pathway: CDP-diacylglycerol from sn-glycerol 3-phosphate
Step 3 of 3: phosphatidate cytidylyltransferase (EC 2.7.7.41). Genes: AWU67_04285 (A0A0Y0Q2C0), SAMN04489834_1715 (A0A1H1T8N3)
  a 1,2-diacyl-sn-glycero-3-phosphate + CTP + H(+) = a CDP-1,2-diacyl-sn-glycerol + diphosphate [RHEA:16229]

Pathway: CDP-diacylglycerol biosynthesis (phospholipid metabolism) in Microterricola viridarii.
